# Hexuronide and Hexuronate Degradation (SMP0441133)

Organism: Methylibium sp. Pch-M
Category: Metabolite Pathway / Metabolic
Propagated by homology from SMP0000854

## Description
Beta-D-glucuronosides, D-glucuronate and D-fructuronate can be used as a source of carbon for E.coli. They are imported into E.coli's periplasmic space by membrane-associated protein (UidC/gusC), and are further imported into cytoplasm by hydrogen symporter. Beta-glucuronides undergoes hydrolysis by beta-D-glucuronidase to form D-glucuronate. D-glucuronate is isomerized by D-glucuronate isomerase to form D-fructuronate. D-fructuronate is further reduced to D-mannonate by D-mannonate oxidoreductase. D-mannonate dehydratase dehydrated to yield 2-dehydro-3-deoxy-D-gluconate. At this point, a common enzyme, 2-keto-3-deoxygluconokinase, phosphorylates 2-dehydro-3-deoxy-D-gluconate to yield 2-dehydro-3-deoxy-D-gluconate-6-phosphate. This product is then process by KHG/KDPG aldolase which in turn produces D-Glyceraldehyde 3-phosphate and Pyruvic Acid which then go into their respective sub pathways: glycolysis and pyruvate dehydrogenase. The pathway can also start from 3 other points: a hydrogen ion symporter (gluconate/fructuronate transporter GntP) of D-fructuronate, a hydrogen ion symporter (Hexuronate transporter) of aldehydo-D-galacturonate that spontaneously turns into D-tagaturonate. This compound can also be obtained by the reaction of aldehydo-L-galactonate with a NAD dependent l-galactonate oxidoreductase resulting in the release of NADH, hydrogen ion. Tagaturonate then undergoes an NADH-dependent reduction to D-altronate through an altronate oxidoreductase. D-altronate undergoes dehydration to yield 2-dehydro-3-deoxy-D-gluconate, the third and last point where the reaction can start from a hydrogen symporter of a 2-dehydro-3-deoy-D-gluconate.

## Reactions among these elements
1. D-glucopyranuronate => aldehydo-D-glucuronate

## Proteins
MFS transporter; serine/threonine protein kinase; Uncharacterized protein; Oxidoreductase; Carbohydrate kinase; Transporter; UDP-2,3-diacylglucosamine hydrolase; Pyruvate dehydrogenase

## Genes in the diagram
C1M51_10345, C1M51_03055, C1M51_00425, C1M51_00635, C1M51_18750, C1M51_14260, recJ, C1M51_15630, C1M51_04205, C1M51_18120, grpE, C1M51_05670, C1M51_15030, C1M51_04570, C1M51_04660

## Compounds and other labels in the diagram
2-Keto-3-deoxy-6-phosphogluconic acid; 2-Keto-3-deoxy-D-gluconic acid; Adenosine diphosphate; Adenosine triphosphate; aldehydo-D-galacturonate; aldehydo-D-glucuronate; aldehydo-L-galactonate; Benzyl alcohol; Bilirubin diglucuronide; D-Altronate; D-fructuronate; D-glucopyranuronate; D-Glyceraldehyde 3-phosphate; D-mannonate; D-tagaturonate; Hydrogen Ion; NAD; NADH; Nickel; Protein; Pyruvic acid; Water; Zinc (II) ion